EMBL GEMs Mycobacterium holsaticum M7: Inorganic Ion Transport and Metabolism
Organism: Mycobacterium holsaticum M7
28 reactions and 15 genes.
The model file names no subsystems; reactions are grouped by the subsystem or pathway that their identifiers have in BiGG, VMH, KEGG or MetaCyc, so a group may be only a fragment of its pathway.

1. Calcium / sodium antiporter (1:1)
   Calcium [cytosol] + Sodium [periplasm] <=> Sodium [cytosol] + Calcium [periplasm]

2. Iron (II) transport via ABC system (periplasm)
   ATP [cytosol] + H2O [cytosol] + Fe2+ [periplasm] => ADP [cytosol] + Fe2+ [cytosol] + H+ [cytosol] + Phosphate [cytosol]
   Genes: WP_069403887.1 or WP_069404272.1

3. Iron (II) transport in via proton symport (periplasm)
   Fe2+ [periplasm] + H+ [periplasm] => Fe2+ [cytosol] + H+ [cytosol]
   Genes: WP_069404131.1

4. Enterochelin transport (secretion periplasm)
   Enterochelin [periplasm] + H+ [periplasm] => H+ [cytosol] + Enterochelin [extracellular space]

5. Ferroxidase, EC 1.16.3.1
   4 Fe2+ + 4 H+ + O2 => 4 Fe3+ + 2 H2O  (periplasm)
   Genes: WP_084223519.1

6. Mercury (Hg+2) ABC transporter (periplasm)
   ATP [cytosol] + H2O [cytosol] + Hg2+ [cytosol] => ADP [cytosol] + H+ [cytosol] + Phosphate [cytosol] + Hg2+ [periplasm]
   Genes: WP_069408074.1

7. Magnesium (Mg+2) ABC transporter (ubtake, periplasm), EC 3.6.3.2
   ATP [cytosol] + H2O [cytosol] + Magnesium [periplasm] => ADP [cytosol] + H+ [cytosol] + Magnesium [cytosol] + Phosphate [cytosol]
   Genes: WP_084223490.1

8. Sodium proton antiporter (H:NA is 2) (periplasm)
   Sodium [cytosol] + 2 H+ [periplasm] => 2 H+ [cytosol] + Sodium [periplasm]
   Genes: WP_069404635.1

9. Sodium transport out via proton antiport (cytoplasm to periplasm)
   Sodium [cytosol] + H+ [periplasm] => H+ [cytosol] + Sodium [periplasm]
   Genes: WP_069403486.1 or WP_069405190.1

10. Ammonia reversible transport (periplasm)
   Ammonium [periplasm] <=> Ammonium [cytosol]
   Genes: none (spontaneous)

11. Nitrite transport in via proton symport, reversible (periplasm)
   H+ [periplasm] + Nitrite [periplasm] <=> H+ [cytosol] + Nitrite [cytosol]
   Genes: WP_069403344.1

12. NO transport (diffusion)
   Nitric oxide [periplasm] <=> Nitric oxide [cytosol]
   Genes: none (spontaneous)

13. O2 transport via diffusion (periplasm)
   O2 [periplasm] <=> O2 [cytosol]
   Genes: none (spontaneous)

14. Salmochelin S4 Fe III transport via ABC system periplasm
   ATP [cytosol] + H2O [cytosol] + Salmochelin-S4-Fe-III [periplasm] => ADP [cytosol] + H+ [cytosol] + Phosphate [cytosol] + Salmochelin-S4-Fe-III [cytosol]

15. Salmochelin S4 Fe III reduction Fe III unloading
   Reduced FMN + 2 Salmochelin-S4-Fe-III => 2 Fe2+ + FMN + 2 H+ + 2 Salmochelin-S4  (cytosol)

16. Salmochelin S4 transport secretion periplasm
   H+ [periplasm] + Salmochelin-S4 [periplasm] => H+ [cytosol] + Salmochelin-S4 [extracellular space]

17. Cadmium (Cd+2) ABC transporter (periplasm), EC 3.6.3.46
   ATP [cytosol] + Cadmium [cytosol] + H2O [cytosol] => ADP [cytosol] + H+ [cytosol] + Phosphate [cytosol] + Cadmium [periplasm]
   Genes: WP_069408074.1

18. Cadmium (+2) transport in via permease (no H+)
   Cadmium [periplasm] => Cadmium [cytosol]

19. Cobalt (Co+2) ABC transporter (periplasm)
   ATP [cytosol] + Co2+ [cytosol] + H2O [cytosol] => ADP [cytosol] + H+ [cytosol] + Phosphate [cytosol] + Co2+ [periplasm]
   Genes: WP_069408074.1

20. Cobalt transport in via permease (no H+)
   Co2+ [periplasm] => Co2+ [cytosol]

21. Copper (Cu+2) ABC transporter (periplasm), EC 3.6.3.4
   ATP [cytosol] + Cu2+ [cytosol] + H2O [cytosol] => ADP [cytosol] + H+ [cytosol] + Phosphate [cytosol] + Cu2+ [periplasm]
   Genes: WP_069408074.1

22. Copper transport in via permease (no H+)
   Cu2+ [periplasm] => Cu2+ [cytosol]

23. Potassium transport in via proton symport (periplasm)
   H+ [periplasm] + Potassium [periplasm] => H+ [cytosol] + Potassium [cytosol]
   Genes: WP_069403965.1 or WP_084223492.1

24. Potassium transport out via proton antiport (periplasm)
   Potassium [cytosol] + H+ [periplasm] => H+ [cytosol] + Potassium [periplasm]
   Genes: WP_069403965.1 or WP_069405190.1

25. Nickle (Ni+2) ABC transporter (periplasm), EC 3.6.3.24
   ATP [cytosol] + H2O [cytosol] + Nickel [cytosol] => ADP [cytosol] + H+ [cytosol] + Phosphate [cytosol] + Nickel [periplasm]
   Genes: WP_069408074.1

26. Nickel transport via ABC system (uptake, periplasm), EC 3.6.3.24
   ATP [cytosol] + H2O [cytosol] + Nickel [periplasm] => ADP [cytosol] + H+ [cytosol] + Nickel [cytosol] + Phosphate [cytosol]
   Genes: WP_069406020.1 and WP_069406022.1 and WP_069406029.1

27. Zinc (Zn+2) ABC transporter, efflux (periplasm), EC 3.6.3.5
   ATP [cytosol] + H2O [cytosol] + Zinc [cytosol] => ADP [cytosol] + H+ [cytosol] + Phosphate [cytosol] + Zinc [periplasm]
   Genes: WP_069408074.1

28. Zinc transport in via permease (no H+)
   Zinc [periplasm] => Zinc [cytosol]